A KEGG organism pathway
Organism: Candidatus Micrarchaeum sp. A_DKE (Prokaryotes > Archaea > Microcaldota > Micrarchaeum)
The steps and any description are KEGG's general ones. This genome's genes are matched to them by orthology.
Only part of this genome's gene assignments is listed here.

## Genes
  Micr_00597: putative recombination protein RecB [K03657; EC 5.6.2.4]
  pcn_3 (Micr_00143): proliferating cell nuclear antigen [K04802]
  Micr_00913: ATP-dependent DNA helicase [K10844; EC 5.6.2.3]
  Micr_00922: ATP-dependent DNA helicase [K10844; EC 5.6.2.3]

The pathway described above: Nucleotide excision repair - Candidatus Micrarchaeum sp. A_DKE
KEGG pathway miy03420
Class: Genetic Information Processing > Replication and repair
